2725477.13 (emmamglass/ProbioticsAndWomensHealth): Citrate cycle (TCA cycle)
Organism: Pseudomonas tohonis
12 reactions and 22 genes.
The model file names no subsystems; reactions are grouped by the subsystem or pathway that their identifiers have in BiGG, VMH, KEGG or MetaCyc, so a group may be only a fragment of its pathway.
Gene identifiers with a prefix, such as pfv:Psefu_4413, appear to be sequence matches in KEGG and can belong to other species.

1. Pyruvic Carboxylase (rxn28116_c), EC 6.4.1.1
   ATP + Pyruvate + H2CO3 → Oxaloacetate + ADP + Phosphate + H+  (cytosol)
   Genes: pfv:Psefu_4413 or pcq:PcP3B5_02760

2. Citrate Synthase (rxn34204_c), EC 2.3.3.1, 2.3.3.16, 2.3.3.3
   H2O + Acetyl-CoA + Oxaloacetate → CoA + H+ + Citrate  (cytosol)
   Genes: pfe:PSF113_4245

3. Aconitate Hydratase (rxn33231_c), EC 4.2.1.3, 4.2.1.4
   Citrate ⇌ H2O + cis-Aconitate  (cytosol)
   Genes: pmy:Pmen_2578 or pmy:Pmen_1903 or svc:STVA_00470 or hyf:DTO96_101282

4. Aconitate Hydratase, Cytoplasmic, Putative / Citrate Hydro-Lyase/Aconitase, Putative (rxn34304_c), EC 4.2.1.3
   cis-Aconitate + H2O ⇌ Isocitrate  (cytosol)
   Genes: pmy:Pmen_2578 or pmy:Pmen_1903 or svc:STVA_00470 or hyf:DTO96_101282

5. Isocitrate:Nadp+ Oxidoreductase (rxn32171_c), EC 1.1.1.42
   NADP + Isocitrate ⇌ NADPH + H+ + Oxalosuccinate  (cytosol)
   Genes: pre:PCA10_25110

6. IDH (ambiguous) (rxn25051_c), EC 1.1.1.42, 4.1.1.-
   Oxalosuccinate + H+ → CO2 + 2-Oxoglutarate  (cytosol)
   Genes: pre:PCA10_25110

7. 2-Oxoglutarate Dehydrogenase E1 Component, Putative / Oxoglutarate Decarboxylase, Putative / Alpha-Ketoglutaric Dehydrogenase, Putative (rxn31217_c), EC 1.2.4.2
   2-Oxoglutarate + TPP + H+ → 3-Carboxy-1-hydroxypropyl-ThPP + CO2  (cytosol)
   Genes: pre:PCA10_21680

8. 2-oxoglutarate dehydrogenase E1 component, putative / oxoglutarate decarboxylase, putative / alpha-ketoglutaric dehydrogenase, putative (rxn31243_c), EC 1.2.4.2
   Enzyme N6-(lipoyl)lysine + 3-Carboxy-1-hydroxypropyl-ThPP ⇌ S-Succinyldihydrolipoamide-E + TPP  (cytosol)
   Genes: pre:PCA10_21680

9. 2-oxoacid dehydrogenase family protein (rxn31235_c), EC 2.3.1.61
   Dihydrolipoamide-E + Succinyl-CoA ⇌ S-Succinyldihydrolipoamide-E + CoA  (cytosol)
   Genes: pre:PCA10_21690

10. Complex_II (rxn30643_c), EC 1.3.5.1
   Succinate + Q ⇌ Fumarate + QH2  (cytosol)
   Genes: caba:SBC2_75270 or lhk:LHK_02418 or pap:PSPA7_3690 or ksa:C813_01650 or pset:THL1_2175 or paep:PA1S_18110 or psh:Psest_2497

11. Fumarate Hydratase (rxn33856_c), EC 4.2.1.2
   L-Malate ⇌ H2O + Fumarate  (cytosol)
   Genes: pre:PCA10_46490 or pre:PCA10_10210 or pset:THL1_1394

12. Succinate Thiokinase (rxn28991_c), EC 6.2.1.5
   ATP + CoA + Succinate ⇌ ADP + Phosphate + Succinyl-CoA  (cytosol)
   Genes: pre:PCA10_21710 or pfv:Psefu_2489

Genes: pfv:Psefu_4413, pcq:PcP3B5_02760, pmy:Pmen_2578, pmy:Pmen_1903, svc:STVA_00470, hyf:DTO96_101282, caba:SBC2_75270, lhk:LHK_02418, pap:PSPA7_3690, ksa:C813_01650, pset:THL1_2175, paep:PA1S_18110, psh:Psest_2497, pre:PCA10_46490, pre:PCA10_10210, pset:THL1_1394, pre:PCA10_21710, pfv:Psefu_2489, pre:PCA10_21680, pre:PCA10_25110, pre:PCA10_21690, pfe:PSF113_4245